Glycerolipid metabolism - Entomobacter blattae
KEGG pathway ebla00561
Organism: Entomobacter blattae (Prokaryotes > Bacteria > Alphaproteobacteria > Entomobacter)
Derived from the reference map by orthology, which does not show that the pathway is active here.
Class: Metabolism > Lipid metabolism

Reactions:
Glycerol <=> D-Glyceraldehyde. Glycerol + NADP+ <=> D-Glyceraldehyde + NADPH + H+ (R01041, EC 1.1.1.2). Catalysed by alcohol dehydrogenase (NADP+): adhc1 (JGUZn3_24000).
